Thiamine metabolism - Larimichthys crocea (large yellow croaker)
KEGG pathway lco00730
Organism: Larimichthys crocea (large yellow croaker) (Eukaryotes > Animals > Fishes > other Teleostei)
The steps and any description are KEGG's general ones. This genome's genes are matched to them by orthology.
Class: Metabolism > Metabolism of cofactors and vitamins

Reactions
Thiamin monophosphate => Thiamine. Thiamin monophosphate + H2O <=> Thiamine + Orthophosphate (R02135, EC 3.1.3.1, 3.1.3.2). Catalysed by alkaline phosphatase: alp3 (104920888), alpl (104922727), alpi.1 (104939950), 104939951; low molecular weight phosphotyrosine protein phosphatase: acp1 (104921995).
Thiamine => Thiamin diphosphate. ATP + Thiamine <=> AMP + Thiamin diphosphate (R00619, EC 2.7.6.2). Catalysed by thiamine pyrophosphokinase: tpk1 (104922586).
Thiamin diphosphate => Thiamin monophosphate. Thiamin diphosphate + H2O <=> Thiamin monophosphate + Orthophosphate (R00615, EC 3.6.1.15). Catalysed by nucleoside-triphosphatase: ntpcr (104924453).
Thiamin triphosphate => Thiamin diphosphate. Thiamin triphosphate + H2O <=> Thiamin diphosphate + Orthophosphate (R00618, EC 3.6.1.28). Catalysed by thiamine-triphosphatase: thtpa (109136786).
Thiamin diphosphate => Thiamin triphosphate. Thiamin diphosphate + ADP <=> Thiamin triphosphate + AMP (R11319, EC 2.7.4.3). Catalysed by adenylate kinase: ak1 (104924181), ak5 (104927474), ak7b (104928262), ak4 (104929467), ak2 (104930819), 104931735, 109139470.
[Enzyme]-cysteine + L-Cysteine => [Enzyme]-S-sulfanylcysteine. [Enzyme]-cysteine + L-Cysteine <=> [Enzyme]-S-sulfanylcysteine + L-Alanine (R07460, EC 2.8.1.7). Catalysed by cysteine desulfurase: nfs1 (104933300).
